Organism: Sorghum bicolor
Source: MapMan bin assignment (PLAZA 5.0)

Subgroup 1 (3):
LOC8071405, LOC8074778, LOC8085652

MapMan bin: Protein homeostasis > ubiquitin-proteasome system > ubiquitin-fold protein conjugation > HUB conjugation
Identifier: 19.2.2.4
Parent bin: Protein homeostasis > ubiquitin-proteasome system > ubiquitin-fold protein conjugation
Child terms with annotated genes: Protein homeostasis > ubiquitin-proteasome system > ubiquitin-fold protein conjugation > HUB conjugation > ubiquitin-fold protein (HUB) (3)
